Vesicle trafficking > Golgi-ER retrograde trafficking > Coat protein I (COPI) coatomer machinery > coat protein complex > subunit epsilon
Citrus clementina, MapMan bin assignment (PLAZA 5.0)

Identifier: 22.2.1.1.3
Parent bin: Vesicle trafficking > Golgi-ER retrograde trafficking > Coat protein I (COPI) coatomer machinery > coat protein complex

Genes assigned to this bin (1):
- LOC18052108 (coatomer subunit epsilon-1)
